Glutathione metabolism - Labilithrix luteola
KEGG pathway llu00480
Organism: Labilithrix luteola (Prokaryotes > Bacteria > Myxococcota > Labilithrix)
Genes are placed on KEGG's reference pathway by orthology. The organism may not use every step.
Only part of this genome's gene assignments is listed here.
Class: Metabolism > Metabolism of other amino acids

Glutathione biosynthesis, glutamate => glutathione (module M00118, complete in this genome):
Step 1: L-Glutamate => gamma-L-Glutamyl-L-cysteine. ATP + L-Glutamate + L-Cysteine <=> ADP + Orthophosphate + gamma-L-Glutamyl-L-cysteine (R00894, EC 6.3.2.2). Catalysed by glutamate---cysteine ligase: AKJ09_08289.
Step 2: gamma-L-Glutamyl-L-cysteine => Glutathione. ATP + gamma-L-Glutamyl-L-cysteine + Glycine <=> ADP + Orthophosphate + Glutathione (R00497, EC 6.3.2.3). Catalysed by glutathione synthase: AKJ09_03508.

Further reactions:
* 5-Oxoproline => L-Glutamate. ATP + 5-Oxoproline + 2 H2O <=> ADP + Orthophosphate + L-Glutamate (R00251, EC 3.5.2.9). Catalysed by 5-oxoprolinase (ATP-hydrolysing) subunit A: AKJ09_10886.
* Glutathione => Glutathione disulfide. Hydrogen peroxide + 2 Glutathione <=> Glutathione disulfide + 2 H2O (R00274, EC 1.11.1.9). Catalysed by glutathione peroxidase: AKJ09_00415.
* Glutathione => Cys-Gly + L-Glutamate. Glutathione + H2O <=> Cys-Gly + L-Glutamate (R00494, EC 3.4.19.13). Catalysed by gamma-glutamyltranspeptidase / glutathione hydrolase: AKJ09_03314, AKJ09_03509, AKJ09_09084.
* Cys-Gly => Glycine + L-Cysteine. Cys-Gly + H2O <=> L-Cysteine + Glycine (R00899, EC 3.4.11.1, 3.4.11.2). Catalysed by leucyl aminopeptidase: AKJ09_03845; aminopeptidase N: AKJ09_01179, AKJ09_03803.
* Glutathione + L-Amino acid => (5-L-Glutamyl)-L-amino acid + Cys-Gly. Glutathione + L-Amino acid <=> Cys-Gly + (5-L-Glutamyl)-L-amino acid (R01262, EC 2.3.2.2). Catalysed by gamma-glutamyltranspeptidase / glutathione hydrolase: AKJ09_03314, AKJ09_03509, AKJ09_09084.
* RX + Glutathione => R-S-Glutathione. RX + Glutathione <=> Halide + R-S-Glutathione (R03522, EC 2.5.1.18). Catalysed by glutathione S-transferase: AKJ09_00238, AKJ09_00239, AKJ09_00405, AKJ09_00576, AKJ09_01217, AKJ09_01590, AKJ09_01685, AKJ09_01716, AKJ09_02268, AKJ09_02691, AKJ09_03551, AKJ09_04330, AKJ09_04603, AKJ09_05757, AKJ09_06705, AKJ09_06922, AKJ09_07010, AKJ09_08262, AKJ09_08334, AKJ09_08729, AKJ09_10829, AKJ09_11106.
* R-S-Glutathione => R-S-Cysteinylglycine + L-Glutamate. R-S-Glutathione + H2O <=> R-S-Cysteinylglycine + L-Glutamate (R03916, EC 2.3.2.2). Catalysed by gamma-glutamyltranspeptidase / glutathione hydrolase: AKJ09_03314, AKJ09_03509, AKJ09_09084.
* R-S-Cysteinylglycine => S-Substituted L-cysteine + Glycine. R-S-Cysteinylglycine + H2O <=> S-Substituted L-cysteine + Glycine (R04951, EC 3.4.11.1, 3.4.11.2). Catalysed by leucyl aminopeptidase: AKJ09_03845; aminopeptidase N: AKJ09_01179, AKJ09_03803.
* Glutathione <=> Cys-Gly + 5-Oxoproline (R11861, EC 4.3.2.7). Catalysed by glutathione-specific gamma-glutamylcyclotransferase: AKJ09_09532.
* Glutathione => Glutathione disulfide. 2 Glutathione + ROOH <=> Glutathione disulfide + H2O + ROH (R12578, EC 1.11.1.27). Catalysed by glutathione-dependent peroxiredoxin: AKJ09_08722.
* NADP+ => NADPH. Isocitrate + NADP+ <=> 2-Oxoglutarate + CO2 + NADPH + H+ (R00267, EC 1.1.1.42). Catalysed by isocitrate dehydrogenase: AKJ09_10397.
* NADP+ => NADPH. 6-Phospho-D-gluconate + NADP+ <=> D-Ribulose 5-phosphate + CO2 + NADPH + H+ (R01528, EC 1.1.1.44). Catalysed by 6-phosphogluconate dehydrogenase: AKJ09_08566, AKJ09_09522.
* NADP+ => NADPH. beta-D-Glucose 6-phosphate + NADP+ <=> D-Glucono-1,5-lactone 6-phosphate + NADPH + H+ (R02736, EC 1.1.1.363, 1.1.1.49). Catalysed by glucose-6-phosphate 1-dehydrogenase: AKJ09_00355, AKJ09_05490, AKJ09_08565.
* Putrescine => Spermidine. S-Adenosylmethioninamine + Putrescine <=> 5'-Methylthioadenosine + Spermidine (R01920, EC 2.5.1.16). Catalysed by spermidine synthase: AKJ09_00565, AKJ09_03320, AKJ09_08819.
* Cadaverine => Aminopropylcadaverine. S-Adenosylmethioninamine + Cadaverine <=> 5'-Methylthioadenosine + Aminopropylcadaverine (R08359, EC 2.5.1.16). Catalysed by spermidine synthase: AKJ09_00565, AKJ09_03320, AKJ09_08819.

Modules complete in this genome:
* Glutathione biosynthesis, glutamate => glutathione (M00118)
